# PERITONEAL GLIOMATOSIS

Organism: Mus musculus
Source: Rat Genome Database disease ontology annotations
Evidence codes: ISO sequence orthology

A rare condition often associated with immature ovarian teratoma, is characterized by the presence of mature glial tissue in the peritoneum.

Genes annotated directly (1):
- H2-Eb1 (histocompatibility 2, class II antigen E beta): ISO from ClinVar PMID:25741868

Identifier: DOID:9006862
Synonyms: gliomatosis peritonei; GP; PG
Parent terms: is a astroblastoma
